Organism: Mystacornis crossleyi. Proteins placed by automatic annotation (unreviewed entries).

Member: 4-hydroxybenzoate polyprenyltransferase (EC 2.5.1.39). Genes: Ubiad1 (MYSCRO_R09883, A0A7L2SFJ4)
  menadiol + (2E,6E,10E)-geranylgeranyl diphosphate = menaquinol-4 + diphosphate [RHEA:74083]
  all-trans-decaprenyl diphosphate + 4-hydroxybenzoate = 4-hydroxy-3-(all-trans-decaprenyl)benzoate + diphosphate [RHEA:44564]

Pathway: menaquinone biosynthesis (quinol/quinone metabolism) in Mystacornis crossleyi.
